L-alanine degradation via dehydrogenase pathway in Saccharopolyspora rhizosphaerae

Class: Amino-acid degradation. Proteins placed by automatic annotation (unreviewed entries).

Sub-pathway: NH(3) and pyruvate from L-alanine
Step 1 of 1: alanine dehydrogenase (EC 1.4.1.1). Genes: ald (EIL87_23640, A0A3R8NT43)
  L-alanine + NAD(+) + H2O = pyruvate + NH4(+) + NADH + H(+) [RHEA:18405]
